Jasmonic acid biosynthesis

Organism: Pisum sativum
Source: Plant Reactome R-PSA-1119332; GO: jasmonic acid biosynthetic process (GO:0009695)

Inferred computationally, by protein orthology, from the curated rice pathway; names of forms and residue numbers follow that pathway's proteins.

Parent pathway: Hormone signaling, transport, and metabolism

Steps in order:

(1) Allene-oxide cyclase
Inputs: 12,13(S)-epoxylinolenate
Outputs: 12-oxo-cis-10,15-phytodienoate
Compartment: cytosol
Catalysed by: Homologues of allene oxide cyclase 4 (LOC_OS03G32314.1), allene-oxide cyclase activity (EC 5.3.99.6)
Where:
  12,13(S)-epoxylinolenate = (9Z,13S,15Z)-12,13-epoxyoctadeca-9,11,15-trienoic acid
  12-oxo-cis-10,15-phytodienoate = (15Z)-12-oxophyto-10,15-dienoic acid
  Homologues of allene oxide cyclase 4 (LOC_OS03G32314.1) = any of Psat3g190560, Psat3g190720
Leads to: step 2

(2) 12-oxophytodienoate reductase
Inputs: NADPH + 12-oxo-cis-10,15-phytodienoate + H+
Outputs: NADP+ + 3-oxo-2-(cis-2'-pentenyl)-cyclopentane-1-octanoate
Compartment: cytosol
Catalysed by: Psat4g017880, 12-oxophytodienoate reductase activity (EC 1.3.1.42)
Where:
  3-oxo-2-(cis-2'-pentenyl)-cyclopentane-1-octanoate = 8-[(1R,2R)-3-oxo-2-{(Z)-pent-2-en-1-yl}cyclopentyl]octanoic acid

(3) a phosphatidylcholine+H2O->a 1-acyl-2-lyso-glycerophosphocholine+linolenate
Inputs: PC + H2O
Outputs: 1-acylglycerophosphocholine + ALA
Compartment: cytosol
Catalysed by: Psat1g050920, A2-type glycerophospholipase activity (EC 3.1.1.4)
Where:
  PC = 1,2-diacyl-sn-glycero-3-phosphocholine
  ALA = alpha-linolenic acid
Leads to: step 4

(4) O2+linolenate->13-HPOT
Inputs: ALA + O2
Outputs: 13-HPOT
Compartment: cytosol
Catalysed by: Linoleate 13S-lipoxygenase., linoleate 13S-lipoxygenase activity (EC 1.13.11.12)
Where:
  13-HPOT = (9Z,11E,13S,15Z)-13-hydroperoxyoctadeca-9,11,15-trienoic acid
  Linoleate 13S-lipoxygenase. = any of Psat4g168720, Psat3g069000

Genes (6): Psat1g050920, Psat3g069000, Psat3g190560, Psat3g190720, Psat4g017880, Psat4g168720